One subsystem of EMBL GEMs Nocardia vinacea NBRC 16497, a genome-scale metabolic model of Nocardia vinacea NBRC 16497: 4 reactions and 3 genes.
The model file names no subsystems; reactions are grouped by the subsystem or pathway that their identifiers have in BiGG, VMH, KEGG or MetaCyc, so a group may be only a fragment of its pathway.

- L-2-Amino-3-oxobutanoate + Coenzyme A => Acetyl-CoA + Glycine in the cytosol. Glycine C acetyltransferase  irreversible (EC 2.3.1.37), encoded by WP_083898386.1.
- L-Homoserine + Nicotinamide adenine dinucleotide <=> L-Aspartate 4-semialdehyde + H+ + Nicotinamide adenine dinucleotide - reduced in the cytosol. HSDx (EC 1.1.1.3), encoded by WP_051181644.1.
- L-Allo-threonine => Acetaldehyde + Glycine in the cytosol. L-allo-Threonine Aldolase (EC 4.1.2.5), encoded by WP_083898490.1.
- L-Threonine => Acetaldehyde + Glycine in the cytosol. Threonine aldolase (EC 4.1.2.5), encoded by WP_083898490.1.

Subsystem: Glycine, serine, alanine, and threonine metabolism